Glycogen degradation in Pseudescherichia vulneris NBRC 102420

Class: Glycan degradation. Proteins placed by automatic annotation (unreviewed entries).

Other members. Genes: glgX (EV102420_17_00090, A0A090V3A0)
